Glutathione metabolism in Paracoccus thiocyanatus

Class: Sulfur metabolism. Proteins placed by automatic annotation (unreviewed entries).

Member: glutathione gamma-glutamate hydrolase (EC 3.4.19.13); gamma-glutamyltransferase (EC 2.3.2.2). Genes: ggt (DIE28_03785, A0A3D8PDY6)
  an S-substituted glutathione + H2O = an S-substituted L-cysteinylglycine + L-glutamate [RHEA:59468]
  glutathione + H2O = L-cysteinylglycine + L-glutamate [RHEA:28807]
  an N-terminal (5-L-glutamyl)-[peptide] + an alpha-amino acid = 5-L-glutamyl amino acid + an N-terminal L-alpha-aminoacyl-[peptide] [RHEA:23904]
